MapMan bin: Lipid metabolism > fatty acid metabolism > fatty acid desaturation > methyl-end desaturation
Species: Solanum lycopersicum
Database: MapMan bin assignment (MapMan store resource 539)
Identifier: 5.1.7.3
Parent bin: Lipid metabolism > fatty acid metabolism > fatty acid desaturation
Child terms with annotated genes: Lipid metabolism > fatty acid metabolism > fatty acid desaturation > methyl-end desaturation > delta-12/delta-15 fatty acid desaturase (FAD2/3/6-8) (18)

Lipid metabolism > fatty acid metabolism > fatty acid desaturation > methyl-end desaturation > delta-12/delta-15 fatty acid desaturase (FAD2/3/6-8) (18):
Fad7, LOC100134915, LOC101256767, LOC101259966, LOC101265653, LOC112941338, LOC138340542, SlFAD2-7, Solyc03g058430, Solyc06g007140, Solyc12g036520, Solyc12g044950, Solyc12g045035, Solyc12g045037, Solyc12g100210, Solyc12g100240, Solyc12g100250, Solyc12g100260
